A KEGG organism pathway
Organism: Acetobacter ascendens (Prokaryotes > Bacteria > Alphaproteobacteria > Acetobacter)
The steps and any description are KEGG's general ones. This genome's genes are matched to them by orthology.

## Reactions
  5-Hydroxy-L-tryptophan => Serotonin. 5-Hydroxy-L-tryptophan <=> Serotonin + CO2 (R02701, EC 4.1.1.28). Catalysed by aromatic-L-amino-acid/L-tryptophan decarboxylase: ubiquinol.
  L-Tryptophan => Tryptamine. L-Tryptophan <=> Tryptamine + CO2 (R00685, EC 4.1.1.105, 4.1.1.28). Catalysed by aromatic-L-amino-acid/L-tryptophan decarboxylase: ubiquinol.
  3-Hydroxyanthranilate => Cinnavalininate. 2 3-Hydroxyanthranilate + 4 Oxygen <=> Cinnavalininate + 2 Superoxide + 2 Hydrogen peroxide + 2 H+ (R02670, EC 1.11.1.6). Catalysed by catalase: A4S02_04605.
  Indole-3-acetaldehyde => Indole-3-acetate. Indole-3-acetaldehyde + NAD+ + H2O <=> Indole-3-acetate + NADH + H+ (R02678, EC 1.2.1.3). Catalysed by aldehyde dehydrogenase (NAD+): A4S02_08160.
  3-Hydroxykynurenamine => 4,8-Dihydroxyquinoline. 3-Hydroxykynurenamine + Oxygen <=> 4,8-Dihydroxyquinoline + Ammonia + Hydrogen peroxide (R04907, EC 1.4.3.4). Catalysed by monoamine oxidase: A4S02_06135.
  2-Oxoadipate => Glutaryl-CoA. 2-Oxoadipate + CoA + NAD+ <=> Glutaryl-CoA + CO2 + NADH + H+ (R01933, EC 1.2.1.-). Catalysed by dihydrolipoyl dehydrogenase: A4S02_01880, A4S02_04045; 2-oxoglutarate dehydrogenase E2 component (dihydrolipoamide succinyltransferase): A4S02_01875.
  5-Hydroxykynurenine => 5-Hydroxykynurenamine. 5-Hydroxykynurenamine + CO2 <=> 5-Hydroxykynurenine (R04909, EC 4.1.1.28). Catalysed by aromatic-L-amino-acid/L-tryptophan decarboxylase: ubiquinol.
  5-Hydroxykynurenamine => 4,6-Dihydroxyquinoline. 5-Hydroxykynurenamine + H2O + Oxygen <=> 4,6-Dihydroxyquinoline + Ammonia + Hydrogen peroxide + H2O (R04908, EC 1.4.3.4). Catalysed by monoamine oxidase: A4S02_06135.
  Serotonin => 5-Hydroxyindoleacetaldehyde. Serotonin + H2O + Oxygen <=> 5-Hydroxyindoleacetaldehyde + Ammonia + Hydrogen peroxide (R02908, EC 1.4.3.4). Catalysed by monoamine oxidase: A4S02_06135.
  5-Hydroxyindoleacetaldehyde => 5-Hydroxyindoleacetate. 5-Hydroxyindoleacetaldehyde + NAD+ + H2O <=> 5-Hydroxyindoleacetate + H+ + NADH (R04903, EC 1.2.1.3). Catalysed by aldehyde dehydrogenase (NAD+): A4S02_08160.
  Tryptamine => Indole-3-acetaldehyde. Tryptamine + H2O + Oxygen <=> Indole-3-acetaldehyde + Ammonia + Hydrogen peroxide (R02173, EC 1.4.3.4). Catalysed by monoamine oxidase: A4S02_06135.

## Other genes on the map
  A4S02_03500: cytochrome

The pathway described above: Tryptophan metabolism - Acetobacter ascendens
KEGG pathway aasc00380
Class: Metabolism > Amino acid metabolism
